Organism: Penicillium decumbens. Proteins placed by automatic annotation (unreviewed entries).

Sub-pathway: protein N(6)-(lipoyl)lysine from octanoyl-[acyl-carrier-protein]
Step 1 of 2: lipoyl(octanoyl) transferase (EC 2.3.1.181). Genes: PENDEC_c003G06934 (A0A1V6PJG3)
  octanoyl-[ACP] + L-lysyl-[protein] = N(6)-octanoyl-L-lysyl-[protein] + holo-[ACP] + H(+) [RHEA:17665]
Step 2 of 2: lipoyl synthase (EC 2.8.1.8). Genes: PENDEC_c003G00328 (A0A1V6PKX2)
  [[Fe-S] cluster scaffold protein carrying a second [4Fe-4S](2+) cluster] + N(6)-octanoyl-L-lysyl-[protein] + 2 oxidized [2Fe-2S]-[ferredoxin] + 2 S-adenosyl-L-methionine + 4 H(+) = [[Fe-S] cluster scaffold protein] + N(6)-[(R)-dihydrolipoyl]-L-lysyl-[protein] + 4 Fe(3+) + 2 hydrogen sulfide + 2 5'-deoxyadenosine + 2 L-methionine + 2 reduced [2Fe-2S]-[ferredoxin] [RHEA:16585]

Pathway: protein lipoylation via endogenous pathway (protein modification) in Penicillium decumbens.
